Organism: Hymenobacter psychrotolerans DSM 18569. Proteins placed by automatic annotation (unreviewed entries).

Member: 3-deoxy-8-phosphooctulonate synthase (EC 2.5.1.55). Genes: SAMN02746009_01844 (A0A1M6WMH7)
  D-arabinose 5-phosphate + phosphoenolpyruvate + H2O = 3-deoxy-alpha-D-manno-2-octulosonate-8-phosphate + phosphate [RHEA:14053]

Pathway: lipopolysaccharide biosynthesis (bacterial outer membrane biogenesis) in Hymenobacter psychrotolerans DSM 18569.
